# Inositol phosphate metabolism - Crystallibacter crystallopoietes
KEGG pathway acry00562
Organism: Crystallibacter crystallopoietes (Prokaryotes > Bacteria > Actinomycetota > Crystallibacter)
The steps and any description are KEGG's general ones. This genome's genes are matched to them by orthology.
Class: Metabolism > Carbohydrate metabolism

Reactions:
  1D-myo-Inositol 3-phosphate => myo-Inositol. 1D-myo-Inositol 3-phosphate + H2O <=> myo-Inositol + Orthophosphate (R01187, EC 3.1.3.25). Catalysed by myo-inositol-1(or 4)-monophosphatase: AC20117_07505.
  Inositol 1-phosphate => myo-Inositol. Inositol 1-phosphate + H2O <=> myo-Inositol + Orthophosphate (R01185, EC 3.1.3.25). Catalysed by myo-inositol-1(or 4)-monophosphatase: AC20117_07505.
  myo-Inositol <=> 2,4,6/3,5-Pentahydroxycyclohexanone. myo-Inositol + NAD+ <=> 2,4,6/3,5-Pentahydroxycyclohexanone + NADH + H+ (R01183, EC 1.1.1.18). Catalysed by myo-inositol 2-dehydrogenase / D-chiro-inositol 1-dehydrogenase: AC20117_15435, AC20117_15445, AC20117_15505, AC20117_15545, AC20117_15580, AC20117_15590, AC20117_15600.
  2,4,6/3,5-Pentahydroxycyclohexanone <=> 3D-3,5/4-Trihydroxycyclohexane-1,2-dione. 2,4,6/3,5-Pentahydroxycyclohexanone <=> 3D-3,5/4-Trihydroxycyclohexane-1,2-dione + H2O (R02782, EC 4.2.1.44). Catalysed by inosose dehydratase: AC20117_15500.
  3D-3,5/4-Trihydroxycyclohexane-1,2-dione => 5-Deoxy-D-glucuronate. 3D-3,5/4-Trihydroxycyclohexane-1,2-dione + H2O <=> 5-Deoxy-D-glucuronate (R08603, EC 3.7.1.22). Catalysed by 3D-(3,5/4)-trihydroxycyclohexane-1,2-dione acylhydrolase (decyclizing): AC20117_15490.
  5-Deoxy-D-glucuronate <=> 2-Deoxy-5-keto-D-gluconic acid (R08503, EC 5.3.1.30). Catalysed by 5-deoxy-glucuronate isomerase: AC20117_15555.
  2-Deoxy-5-keto-D-gluconic acid => 2-Deoxy-5-keto-D-gluconic acid 6-phosphate. 2-Deoxy-5-keto-D-gluconic acid + ATP <=> 2-Deoxy-5-keto-D-gluconic acid 6-phosphate + ADP (R05661, EC 2.7.1.92). Catalysed by 5-dehydro-2-deoxygluconokinase: AC20117_15480.
  3-Oxopropanoate => Acetyl-CoA. 3-Oxopropanoate + CoA + NAD+ <=> Acetyl-CoA + CO2 + NADH + H+ (R00705, EC 1.2.1.18, 1.2.1.27). Catalysed by malonate-semialdehyde dehydrogenase (acetylating) / methylmalonate-semialdehyde dehydrogenase: AC20117_06555, AC20117_15495.
  3-Oxopropanoate => Acetyl-CoA. 3-Oxopropanoate + CoA + NADP+ <=> Acetyl-CoA + CO2 + NADPH + H+ (R00706, EC 1.2.1.18). Catalysed by malonate-semialdehyde dehydrogenase (acetylating) / methylmalonate-semialdehyde dehydrogenase: AC20117_06555, AC20117_15495.
  Glycerone phosphate => D-Glyceraldehyde 3-phosphate. D-Glyceraldehyde 3-phosphate <=> Glycerone phosphate (R01015, EC 5.3.1.1). Catalysed by triosephosphate isomerase (TIM): AC20117_18210.
  1D-myo-Inositol 3-phosphate => 1-Phosphatidyl-1D-myo-inositol 3-phosphate. 1D-myo-Inositol 3-phosphate + CDP-diacylglycerol <=> 1-Phosphatidyl-1D-myo-inositol 3-phosphate + CMP (R13328, EC 2.7.8.-). Catalysed by phosphatidylinositol phosphate synthase: AC20117_19315.
  myo-Inositol 4-phosphate => myo-Inositol. myo-Inositol 4-phosphate + H2O <=> myo-Inositol + Orthophosphate (R01186, EC 3.1.3.25). Catalysed by myo-inositol-1(or 4)-monophosphatase: AC20117_07505.
  D-Glucose 6-phosphate <=> 1D-myo-Inositol 3-phosphate (R07324, EC 5.5.1.4). Catalysed by myo-inositol-1-phosphate synthase: AC20117_01310, AC20117_06400.
  1D-chiro-Inositol <=> 1-Keto-D-chiro-inositol. 1D-chiro-Inositol + NAD+ <=> 1-Keto-D-chiro-inositol + NADH + H+ (R09951, EC 1.1.1.369). Catalysed by myo-inositol 2-dehydrogenase / D-chiro-inositol 1-dehydrogenase: AC20117_15435, AC20117_15445, AC20117_15505, AC20117_15545, AC20117_15580, AC20117_15590, AC20117_15600.
